UDP-alpha-D-glucuronate biosynthesis in Acidipila rosea

Class: Nucleotide-sugar biosynthesis. Proteins placed by automatic annotation (unreviewed entries).

Sub-pathway: UDP-alpha-D-glucuronate from UDP-alpha-D-glucose
Step 1 of 1: UDP-glucose 6-dehydrogenase (EC 1.1.1.22). Genes: C7378_3454 (A0A4R1KWR3), C7378_3421 (A0A4R1L062)
  UDP-alpha-D-glucose + 2 NAD(+) + H2O = UDP-alpha-D-glucuronate + 2 NADH + 3 H(+) [RHEA:23596]
